MapMan bin: RNA processing > RNA modification > tRNA maturation > tRNA pseudouridylation > tRNA pseudouridine synthase (TruB)
Species: Beta vulgaris subsp. vulgaris
Database: MapMan bin assignment (MapMan store resource 534)
Identifier: 16.2.4.8.2
Parent bin: RNA processing > RNA modification > tRNA maturation > tRNA pseudouridylation

Genes assigned to this bin (1):
- bv6_143990_hjex
